Organism: Salinadaptatus halalkaliphilus. Proteins placed by automatic annotation (unreviewed entries).

Sub-pathway: cob(II)yrinate a,c-diamide from sirohydrochlorin (anaerobic route)
Step 10 of 10: cobyrinate a,c-diamide synthase (glutamine-hydrolyzing) (EC 6.3.5.11). Genes: cbiA (D8Y22_03645, A0A4S3TTS0)
  cob(II)yrinate + 2 L-glutamine + 2 ATP + 2 H2O = cob(II)yrinate a,c diamide + 2 L-glutamate + 2 ADP + 2 phosphate + 2 H(+) [RHEA:26289]

Sub-pathway: adenosylcobalamin from cob(II)yrinate a,c-diamide
Step 7 of 7: adenosylcobinamide-GDP ribazoletransferase (EC 2.7.8.26). Genes: cobS (D8Y22_07055, A0A4S3TQN0)
  alpha-ribazole + adenosylcob(III)inamide-GDP = adenosylcob(III)alamin + GMP + H(+) [RHEA:16049]
  alpha-ribazole 5'-phosphate + adenosylcob(III)inamide-GDP = adenosylcob(III)alamin 5'-phosphate + GMP + H(+) [RHEA:23560]

Not placed at a step:
Other members. Genes: D8Y22_16770 (A0A4S3THU1), D8Y22_13310 (A0A4S3TJX6), cobJ (D8Y22_13315, A0A4S3TMU6), cobD (D8Y22_07060, A0A4S3TN13), cobQ (D8Y22_04465, A0A4S3TPA9), D8Y22_16775 (A0A4V3VKX7)

Pathway: adenosylcobalamin biosynthesis (cofactor biosynthesis) in Salinadaptatus halalkaliphilus.
